# AT1G61590
Organism: Arabidopsis thaliana

Ligands in cell-cell communication lists:
SBT4.12 (Subtilisin-like protease SBT4.12): listed by PlantPhoneDB; from STRING